Gut microbiome atlas model msp_1312: Fatty acid biosynthesis
Organism: unclassified Oscillibacter (metagenomic species pangenome msp_1312)
12 reactions.
The model file names no subsystems; reactions are grouped by the subsystem or pathway that their identifiers have in BiGG, VMH, KEGG or MetaCyc, so a group may be only a fragment of its pathway.

reaction | equation | compartment | EC | gene rule | PMID
Acetyl-CoA:carbon-dioxide ligase (ADP-forming) | ATP + Acetyl-CoA + H2CO3 <=> ADP + Phosphate + H+ + Malonyl-CoA | cytosol | 6.4.1.2 | - | -
(3R)-3-Hydroxypalmitoyl-[acyl-carrier-protein]:NADP+ oxidoreductase | NADPH + H+ + 3-oxohexadecanoyl-acp => NADP + R-3-hydroxypalmitoyl-acyl-carrierprotein- | cytosol | 1.1.1.100, 2.3.1.85, 2.3.1.86 | - | -
(3R)-3-Hydroxyhexanoyl-[acyl-carrier-protein]:NADP+ oxidoreductase | NADPH + H+ + 3-Oxohexanoyl-[acp] => NADP + D-3-Hydroxyhexanoyl-[acp] | cytosol | 1.1.1.100, 2.3.1.85, 2.3.1.86 | - | -
(3R)-3-Hydroxydecanoyl-[acyl-carrier-protein]:NADP+ oxidoreductase | NADPH + H+ + 3-oxodecanoyl-acp => NADP + (R)-3-Hydroxydecanoyl-[acyl-carrier protein] | cytosol | 1.1.1.100, 2.3.1.85, 2.3.1.86 | - | -
(3R)-3-Hydroxybutanoyl-[acyl-carrier protein]:NADP+ oxidoreductase | NADP + (R)-3-Hydroxybutanoyl-[acyl-carrier protein] <=> NADPH + H+ + Acetoacetyl-ACP | cytosol | 1.1.1.100, 2.3.1.85, 2.3.1.86 | - | -
(3R)-3-Hydroxydodecanoyl-[acyl-carrier-protein]:NADP+ oxidoreductase | NADPH + H+ + 3-oxododecanoyl-acp => NADP + D-3-Hydroxydodecanoyl-[acp] | cytosol | 1.1.1.100, 2.3.1.85, 2.3.1.86 | - | -
(3R)-3-Hydroxyoctanoyl-[acyl-carrier-protein]:NADP+ oxidoreductase | NADPH + H+ + 3-oxooctanoyl-acp => NADP + (R)-3-Hydroxyoctanoyl-[acyl-carrier protein] | cytosol | 1.1.1.100, 2.3.1.85, 2.3.1.86 | - | -
(3R)-3-Hydroxytetradecanoyl-[acyl-carrier-protein]:NADP+ | NADPH + H+ + 3-oxotetradecanoyl-acp => NADP + HMA | cytosol | 1.1.1.100, 2.3.1.85, 2.3.1.86 | - | -
Dodecanoyl-[acyl-carrier-protein] hydrolase | H2O + Dodecanoyl-ACP => H+ + ddca + ACP | cytosol | 3.1.2.21, 3.1.2.14 | - | -
3oxoacyl-acp reductase (c18:0) | NADPH + H+ + 3-Oxostearoyl-[acp] => NADP + 3-Hydroxystearoyl-[acp] | cytosol | 1.1.1.100 | - | -
fatty-acyl-ACP hydrolase | H2O + Decanoyl-ACP => H+ + Decanoate + ACP | cytosol | 3.1.2.14, 3.1.2.- | - | -
fatty-acyl-ACP hydrolase | H2O + Octanoyl-ACP => H+ + octanoate + ACP | cytosol | 3.1.2.14, 3.1.2.- | - | -